Organism: Sorghum bicolor
Source: MapMan bin assignment (PLAZA 5.0)

Genes assigned to this bin (2):
- LOC110429691 (cysteine synthase)
- LOC8072387 (cysteine synthase)

MapMan bin: Amino acid metabolism > biosynthesis > serine family > cysteine > O-acetylserine sulfydrylase (OASS)
Identifier: 4.1.4.2.2
Parent bin: Amino acid metabolism > biosynthesis > serine family > cysteine
